A KEGG organism pathway
Organism: Aneurinibacillus sp. XH2 (Prokaryotes > Bacteria > Bacilli > Aneurinibacillus)
The steps and any description are KEGG's general ones. This genome's genes are matched to them by orthology.

Reactions
Phosphonoacetaldehyde => Acetaldehyde. Phosphonoacetaldehyde + H2O <=> Acetaldehyde + Orthophosphate (R00747, EC 3.11.1.1). Catalysed by phosphonoacetaldehyde hydrolase: ACH33_08970.
2-Aminoethylphosphonate => Phosphonoacetaldehyde. 2-Aminoethylphosphonate + Pyruvate <=> Phosphonoacetaldehyde + L-Alanine (R04152, EC 2.6.1.37). Catalysed by 2-aminoethylphosphonate-pyruvate transaminase: ACH33_08975.

This pathway is Phosphonate and phosphinate metabolism - Aneurinibacillus sp. XH2.
KEGG pathway anx00440
Class: Metabolism > Metabolism of other amino acids
